A KEGG organism pathway
Organism: Oceanihabitans sp. IOP_32 (Prokaryotes > Bacteria > Bacteroidota > Oceanihabitans)
Derived from the reference map by orthology, which does not show that the pathway is active here.
Only part of this genome's gene assignments is listed here.

## Reaction sequence 1 (genes listed for only part of it)
1) GTP => 2,5-Diamino-6-(5-phospho-D-ribosylamino)pyrimidin-4(3H)-one. GTP + 4 H2O <=> Formate + 2,5-Diamino-6-(5-phospho-D-ribosylamino)pyrimidin-4(3H)-one + 2 Orthophosphate (R00425, EC 3.5.4.25). Catalysed by 3,4-dihydroxy 2-butanone 4-phosphate synthase / GTP cyclohydrolase II: ribB (FEZ18_00710).
2) 2,5-Diamino-6-(5-phospho-D-ribosylamino)pyrimidin-4(3H)-one => 5-Amino-6-(5'-phosphoribosylamino)uracil. 2,5-Diamino-6-(5-phospho-D-ribosylamino)pyrimidin-4(3H)-one + H2O <=> 5-Amino-6-(5'-phosphoribosylamino)uracil + Ammonia (R03459, EC 3.5.4.26). Catalysed by diaminohydroxyphosphoribosylaminopyrimidine deaminase / 5-amino-6-(5-phosphoribosylamino)uracil reductase: ribD (FEZ18_14600).
3) 5-Amino-6-(5'-phosphoribosylamino)uracil => 5-Amino-6-(5'-phospho-D-ribitylamino)uracil. 5-Amino-6-(5'-phospho-D-ribitylamino)uracil + NADP+ <=> 5-Amino-6-(5'-phosphoribosylamino)uracil + NADPH + H+ (R03458, EC 1.1.1.193). Catalysed by diaminohydroxyphosphoribosylaminopyrimidine deaminase / 5-amino-6-(5-phosphoribosylamino)uracil reductase: ribD.
4) 5-Amino-6-(5'-phospho-D-ribitylamino)uracil => 5-Amino-6-(1-D-ribitylamino)uracil. Reaction R07280.
5) New starting compound: D-Ribulose 5-phosphate => L-3,4-Dihydroxybutan-2-one 4-phosphate. D-Ribulose 5-phosphate <=> L-3,4-Dihydroxybutan-2-one 4-phosphate + Formate (R07281, EC 4.1.99.12). Catalysed by 3,4-dihydroxy 2-butanone 4-phosphate synthase / GTP cyclohydrolase II: ribB.
6) 5-Amino-6-(1-D-ribitylamino)uracil + L-3,4-Dihydroxybutan-2-one 4-phosphate => 6,7-Dimethyl-8-(D-ribityl)lumazine. 5-Amino-6-(1-D-ribitylamino)uracil + L-3,4-Dihydroxybutan-2-one 4-phosphate <=> 6,7-Dimethyl-8-(D-ribityl)lumazine + 2 H2O + Orthophosphate (R04457, EC 2.5.1.78). Catalysed by 6,7-dimethyl-8-ribityllumazine synthase: FEZ18_10805.
7) 6,7-Dimethyl-8-(D-ribityl)lumazine => Riboflavin. 2 6,7-Dimethyl-8-(D-ribityl)lumazine <=> Riboflavin + 5-Amino-6-(1-D-ribitylamino)uracil (R00066, EC 2.5.1.9). Catalysed by riboflavin synthase: FEZ18_06885.
8) Riboflavin => FMN. ATP + Riboflavin <=> ADP + FMN (R00549, EC 2.7.1.26). Catalysed by riboflavin kinase / FMN adenylyltransferase: FEZ18_07155.
9) FMN => FAD. ATP + FMN <=> Diphosphate + FAD (R00161, EC 2.7.7.2). Catalysed by riboflavin kinase / FMN adenylyltransferase: FEZ18_07155.

The pathway described above: Riboflavin metabolism - Oceanihabitans sp. IOP_32
KEGG pathway oci00740
Class: Metabolism > Metabolism of cofactors and vitamins
